Organism: Suricata suricatta. Proteins placed by automatic annotation (unreviewed entries).

Sub-pathway: L-asparagine from L-aspartate (L-Gln route)
Step 1 of 1: asparagine synthase (glutamine-hydrolyzing) (EC 6.3.5.4). Genes: ASNS (A0A673SL63)
  L-aspartate + L-glutamine + ATP + H2O = L-asparagine + L-glutamate + AMP + diphosphate + H(+) [RHEA:12228]

Pathway: L-asparagine biosynthesis (amino-acid biosynthesis) in Suricata suricatta.
